Galactose metabolism in Vasconcelosia minhoensis LEGE 07310

Class: Carbohydrate metabolism. Proteins placed by automatic annotation (unreviewed entries).

Member: UDP-glucose 4-epimerase (EC 5.1.3.2). Genes: galE (IQ241_06425, A0A8J7AG67), galE (IQ241_07345, A0A8J7AGH7)
  UDP-alpha-D-glucose = UDP-alpha-D-galactose [RHEA:22168]
